Organism: Pelistega europaea. Proteins placed by automatic annotation (unreviewed entries).

Sub-pathway: CO(2) and NH(3) from urea (urease route)
Step 1 of 1: urease (EC 3.5.1.5). Genes: ureB (HKX40_10255, A0A7Y4LBH2), ureA (HKX40_10260, A0A7Y4LBJ0), ureC (HKX40_10250, A0A7Y4LBJ4)
  urea + 2 H2O + H(+) = hydrogencarbonate + 2 NH4(+) [RHEA:20557]

Pathway: urea degradation (nitrogen metabolism) in Pelistega europaea.
